ent-kaurene biosynthesis I

Organism: Rosa multiflora
Source: RmultifloraCyc enzyme list, placed on PMN pathways by enzyme name (computationally predicted pathway/genome database)

Identifier: PWY-5032
Pathway class: Gibberellin and Gibberellin Precursor Biosynthesis
Part of: superpathway of gibberellin GA12 biosynthesis
Linked pathways: ent-kaurene -> GA12 biosynthesis
Evidence in the reference record: experimental

Summary (from the reference record of this pathway):
General information: The biosynthesis of ent-kaurene represents the first committed step in the biosynthesis of gibberellins in the terpenoid biosynthesis. As diterpenoids, gibberellins are synthesized from the geranylgeranyl diphosphate (GGPP), which is also an essential precursor in the biosynthesis of several isoprenoids necessary for plant growth and development such as carotenoids, prenyl quinines, chlorophylls and formation of geranygeranylated proteins. GGPP synthase catalyzes the condensation of IPP (originating, in plants, from the plastidic methylerythritol phosphate pathway I) with an allylic prenyl diphosphate FPP to give GGPP. Cyclization of the linear GGPP to the tetracyclic ent-kaurene occurs in two steps; first GGPP is converted to the bicyclic compound ent-copalyl diphosphate by an enzyme called copalyl diphosphate synthase (CPS) which is then converted to ent-kaurene by an ent-kaurene synthase (KS). In Arabidopsis, these enzymes have been shown to be localized in plastids. In the fungi Gibberella fujikuroi and Phaeosphaeria spp. CPS and KS activities reside in the same protein, albeit in separate catalytic sites [PMID 9268298, 10644675, 10803977]. In plants, however, both activities are carried by two separate enzymes. In Arabidopsis CPS transcripts are present in much lower quantities than those of KS transcripts, indicating that CPS may act as a bottle-neck regulator functioning as a branch point in terpenoid biosynthesis, and committing to the synthesis of ent-kaurenoids and GAs.

Steps:
1. geranylgeranyl diphosphate => (-)-ent-copalyl diphosphate (EC 5.5.1.13; 5.5.1.13-RXN)
   enzyme: ent-copalyl diphosphate synthase, encoded by RMU_SC0001577.1_G000003, RMU_SC0009276.1_G000004
2. (-)-ent-copalyl diphosphate => diphosphate + ent-kaurene (EC 4.2.3.19; 4.2.3.19-RXN)
   enzyme: ent-kaurene synthase, encoded by RMU_SC0005664.1_G000001, RMU_SC0005664.1_G000005, RMU_CO8014702.1_G000001, RMU_SC0004593.1_G000004, RMU_CO8406553.1_G000001

Genes (7): RMU_SC0001577.1_G000003, RMU_SC0009276.1_G000004, RMU_SC0005664.1_G000001, RMU_SC0005664.1_G000005, RMU_CO8014702.1_G000001, RMU_SC0004593.1_G000004, RMU_CO8406553.1_G000001
